Organism: Allorhodopirellula solitaria. Proteins placed by automatic annotation (unreviewed entries).

Sub-pathway: acetyl-CoA from acetate
Step 1 of 2: acetate kinase (EC 2.7.2.1). Genes: ackA (CA85_15240, A0A5C5YDL4)
  acetate + ATP = acetyl phosphate + ADP [RHEA:11352]

Pathway: acetyl-CoA biosynthesis (metabolic intermediate biosynthesis) in Allorhodopirellula solitaria.
